5-phospho-alpha-D-ribose 1-diphosphate biosynthesis in Streptohalobacillus salinus

Class: Metabolic intermediate biosynthesis. Proteins placed by automatic annotation (unreviewed entries).

Sub-pathway: 5-phospho-alpha-D-ribose 1-diphosphate from D-ribose 5-phosphate (route I)
Step 1 of 1: ribose-phosphate diphosphokinase (EC 2.7.6.1). Genes: prs (DES38_11238, A0A2V3W3F4), prs (DES38_10160, A0A2V3WDK2)
  D-ribose 5-phosphate + ATP = 5-phospho-alpha-D-ribose 1-diphosphate + AMP + H(+) [RHEA:15609]

Not placed at a step:
Member: phosphopentomutase (EC 5.4.2.7). Genes: deoB (DES38_10771, A0A2V3WQG3)
  2-deoxy-alpha-D-ribose 1-phosphate = 2-deoxy-D-ribose 5-phosphate [RHEA:27658]
  alpha-D-ribose 1-phosphate = D-ribose 5-phosphate [RHEA:18793]
